One subsystem of KBase model GCF_000725365.1, a genome-scale metabolic model of Terribacillus saccharophilus: 57 reactions and 43 genes.
The model file names no subsystems; reactions are grouped by the subsystem or pathway that their identifiers have in BiGG, VMH, KEGG or MetaCyc, so a group may be only a fragment of its pathway.

- ATP + CMP + H+ ⇌ ADP + CDP in the cytosol. ATP:CMP phosphotransferase (EC 2.7.4.14, 2.7.4.25), encoded by cmk.
- CDP + trdrd → H2O + dCDP + trdox in the cytosol. 2'-Deoxycytidine diphosphate:oxidized-thioredoxin 2'-oxidoreductase (EC 1.17.4.1), encoded by GZ22_RS12195 or GZ22_RS01625.
- ATP + dCDP ⇌ ADP + dCTP in the cytosol. ATP:dCDP phosphotransferase (EC 2.7.4.6), encoded by ndk.
- dCTP + Cytidine ⇌ CMP + H+ + dCDP in the cytosol. dCTP:cytidine 5'-phosphotransferase (EC 2.7.1.48), encoded by udk.
- ATP + H+ + dCMP ⇌ ADP + dCDP in the cytosol. ATP:dCMP phosphotransferase (EC 2.7.4.14, 2.7.4.25), encoded by cmk.
- Uridine + dCTP ⇌ H+ + UMP + dCDP in the cytosol. dCTP:uridine 5'-phosphotransferase (EC 2.7.1.48), encoded by udk.
- dATP + Uridine ⇌ H+ + UMP + dADP in the cytosol. dATP:uridine 5'-phosphotransferase (EC 2.7.1.48), encoded by udk.
- Uridine + TTP ⇌ H+ + UMP + dTDP in the cytosol. dTTP:uridine 5'-phosphotransferase (EC 2.7.1.48), encoded by udk.
- H2O + UMP → Phosphate + Uridine in the cytosol. Uridine 5'-monophosphate phosphohydrolase (EC 3.1.3.5), encoded by GZ22_RS03920 and GZ22_RS12340 and GZ22_RS14170.
- UTP + Uridine ⇌ UDP + H+ + UMP in the cytosol. UTP:uridine 5'-phosphotransferase (EC 2.7.1.48), encoded by udk.
- dGTP + Uridine ⇌ H+ + UMP + dGDP in the cytosol. dGTP:uridine 5'-phosphotransferase (EC 2.7.1.48), encoded by udk.
- GTP + Uridine ⇌ GDP + H+ + UMP in the cytosol. GTP:uridine 5'-phosphotransferase (EC 2.7.1.48), encoded by udk.
- ATP + Uridine ⇌ ADP + H+ + UMP in the cytosol. ATP:uridine 5'-phosphotransferase (EC 2.7.1.48), encoded by udk.
- Uridine + dUTP ⇌ H+ + UMP + dUDP in the cytosol. dUTP:uridine 5'-phosphotransferase (EC 2.7.1.48), encoded by udk.
- ITP + Uridine ⇌ H+ + IDP + UMP in the cytosol. ITP:uridine 5'-phosphotransferase (EC 2.7.1.48), encoded by udk.
- ITP + Cytidine ⇌ CMP + H+ + IDP in the cytosol. ITP:cytidine 5'-phosphotransferase (EC 2.7.1.48), encoded by cmk.
- dUTP + Cytidine ⇌ CMP + H+ + dUDP in the cytosol. dUTP:cytidine 5'-phosphotransferase (EC 2.7.1.48), encoded by udk.
- ATP + dUDP ⇌ ADP + dUTP in the cytosol. ATP:dUDP phosphotransferase (EC 2.7.4.6), encoded by ndk.
- dGTP + Cytidine ⇌ CMP + H+ + dGDP in the cytosol. dGTP:cytidine 5'-phosphotransferase (EC 2.7.1.48), encoded by udk.
- Phosphate + Uridine ⇌ Uracil + Ribose 1-phosphate in the cytosol. Uridine:phosphate alpha-D-ribosyltransferase (EC 2.4.2.2, 2.4.2.3), encoded by GZ22_RS08340.
- Uracil + ribose-5-phosphate → H2O + Pseudouridine 5'-phosphate in the cytosol. uracil hydro-lyase (adding D-ribose 5-phosphate;pseudouridine-5'-phosphate-forming) (EC 3.2.-.-, 4.2.1.70), encoded by (truB and truA) or (GZ22_RS03345 and GZ22_RS08230 and GZ22_RS06200 and GZ22_RS05010 and GZ22_RS10760).
- Uracil + PRPP → PPi + H+ + UMP in the cytosol. UMP:diphosphate phospho-alpha-D-ribosyltransferase (EC 2.4.2.9), encoded by pyrR and upp.
- Phosphate + Deoxyuridine ⇌ Uracil + deoxyribose-1-phosphate in the cytosol. deoxyuridine:orthophosphate 2-deoxy-D-ribosyltransferase (EC 2.4.2.1, 2.4.2.23, 2.4.2.3), encoded by (deoD and GZ22_RS08345) or GZ22_RS08340.
- Phosphate + Cytidine ⇌ Cytosine + Ribose 1-phosphate in the cytosol. Cytidine:orthophosphate alpha-D-ribosyltransferase (EC 2.4.2.2), encoded by GZ22_RS08340.
- H2O + H+ + Cytosine → NH3 + Uracil in the cytosol. Cytosine aminohydrolase (EC 3.5.4.1), encoded by GZ22_RS12865.
- H2O + H+ + Cytidine ⇌ NH3 + Uridine in the cytosol. Cytidine aminohydrolase (EC 3.5.4.5), encoded by GZ22_RS07890.
- TTP + Cytidine ⇌ CMP + H+ + dTDP in the cytosol. dTTP:cytidine 5'-phosphotransferase (EC 2.7.1.48), encoded by udk.
- ATP + dTDP ⇌ ADP + TTP in the cytosol. ATP:dTDP phosphotransferase (EC 2.7.4.6), encoded by ndk.
- ATP + H+ + dTMP ⇌ ADP + dTDP in the cytosol. ATP:dTMP phosphotransferase (EC 2.7.4.12, 2.7.4.13, 2.7.4.9), encoded by tmk.
- dATP + Cytidine ⇌ CMP + H+ + dADP in the cytosol. dATP:cytidine 5'-phosphotransferase (EC 2.7.1.48), encoded by udk.
- NADPH + H+ + trdox ⇌ NADP + trdrd in the cytosol. NADPH:oxidized-thioredoxin oxidoreductase (EC 1.6.4.5, 1.8.1.9), encoded by GZ22_RS08160 and trxB and GZ22_RS16760 and GZ22_RS13115 and GZ22_RS12250 and GZ22_RS01125 and GZ22_RS13970.
- UDP + trdrd → H2O + dUDP + trdox in the cytosol. 2'-Deoxyuridine 5'-diphosphate:oxidized-thioredoxin 2'-oxidoreductase (EC 1.17.4.1), encoded by GZ22_RS12195 or GZ22_RS01625.
- ATP + CDP ⇌ ADP + CTP in the cytosol. ATP:CDP phosphotransferase (EC 2.7.4.6), encoded by ndk.
- ATP + NH3 + UTP ⇌ ADP + Phosphate + CTP + 2 H+ in the cytosol. UTP:ammonia ligase(ADP-forming) (EC 6.3.4.2), encoded by GZ22_RS14610.
- H2O + dCMP → Phosphate + Deoxycytidine in the cytosol. 2'-Deoxycytidine 5'-monophosphate phosphohydrolase (EC 3.1.3.-, 3.1.3.5), encoded by GZ22_RS14170 and GZ22_RS03920 and GZ22_RS12340.
- H2O + H+ + Deoxycytidine → NH3 + Deoxyuridine in the cytosol. Deoxycytidine aminohydrolase (EC 3.5.4.14, 3.5.4.5), encoded by GZ22_RS07890.
- ATP + Deoxyuridine ⇌ ADP + H+ + dUMP in the cytosol. ATP:deoxyuridine 5'-phosphotransferase (EC 2.7.1.21), encoded by GZ22_RS14645.
- H2O + dUMP → Phosphate + Deoxyuridine in the cytosol. 2'-Deoxyuridine 5'-monophosphate phosphohydrolase (EC 3.1.3.5), encoded by (GZ22_RS03920 and GZ22_RS12340 and GZ22_RS14170) or surE.
- 5-10-Methylenetetrahydrofolate + dUMP → dTMP + Dihydrofolate in the cytosol. 5,10-Methylenetetrahydrofolate:dUMP C-methyltransferase (EC 2.1.1.45), encoded by GZ22_RS07785.
- H2O + dTMP → Phosphate + Thymidine in the cytosol. Thymidylate 5'-phosphohydrolase (EC 3.1.3.35, 3.1.3.5), encoded by GZ22_RS03920 and GZ22_RS12340 and GZ22_RS14170.
- ATP + Thymidine ⇌ ADP + H+ + dTMP in the cytosol. ATP:thymidine 5'-phosphotransferase (EC 2.7.1.21), encoded by GZ22_RS14645.
- Phosphate + Thymidine → Thymine + deoxyribose-1-phosphate in the cytosol. thymidine:phosphate deoxy-alpha-D-ribosyltransferase (EC 2.4.2.2, 2.4.2.4), no gene assigned.
- H2O + H+ + 5-Methylcytosine ⇌ NH3 + Thymine in the cytosol. 5-Methylcytosine aminohydrolase (EC 3.5.4.1), encoded by GZ22_RS12865.
- H2O + H+ + dCMP → NH3 + dUMP in the cytosol. dCMP aminohydrolase (EC 3.5.4.12), encoded by GZ22_RS09175.
- PRPP + Orotate → PPi + H+ + Orotidylic acid in the cytosol. Orotidine-5'-phosphate:diphosphate phospho-alpha-D-ribosyl-transferase (EC 2.4.2.10), encoded by pyrE.
- H+ + Orotidylic acid → CO2 + UMP in the cytosol. orotidine-5'-phosphate carboxy-lyase (UMP-forming) (EC 4.1.1.23), encoded by pyrF.
- H2O + S-Dihydroorotate ⇌ H+ + N-Carbamoyl-L-aspartate in the cytosol. (S)-Dihydroorotate amidohydrolase (EC 3.5.2.3), encoded by GZ22_RS06220.
- H2O + 2',3'-Cyclic CMP → H+ + 3'-CMP in the cytosol. 2',3'-Cyclic CMP 3'-nucleotidohydrolase (EC 3.1.4.16), encoded by GZ22_RS14225.
- H2O + CMP → Phosphate + Cytidine in the cytosol. Cytidine-5'-monophosphate phosphohydrolase (EC 3.1.3.5, 3.1.3.91), encoded by GZ22_RS14170 and GZ22_RS03920 and GZ22_RS12340.
- GTP + Cytidine ⇌ GDP + CMP + H+ in the cytosol. GTP:cytidine 5'-phosphotransferase (EC 2.7.1.-, 2.7.1.48), encoded by udk.
- ATP + Cytidine ⇌ ADP + CMP + H+ in the cytosol. ATP:cytidine 5'-phosphotransferase (EC 2.7.1.-, 2.7.1.213, 2.7.1.48), encoded by udk.
- UTP + Cytidine ⇌ UDP + CMP + H+ in the cytosol. UTP:cytidine 5'-phosphotransferase (EC 2.7.1.48), encoded by udk.
- H2O + 2',3'-Cyclic UMP → H+ + 3'-UMP in the cytosol. 2',3'-Cyclic UMP 3'-nucleotidohydrolase (EC 3.1.4.16), encoded by GZ22_RS14225.
- H2O + 2 ATP + L-Glutamine + H2CO3 → 2 ADP + Phosphate + L-Glutamate + 2 H+ + Carbamoylphosphate in the cytosol. hydrogen-carbonate:L-glutamine amido-ligase (ADP-forming, carbamate-phosphorylating) (EC 6.3.5.5), encoded by carB and carB and GZ22_RS01500 and GZ22_RS06225.
- L-Aspartate + Carbamoylphosphate → Phosphate + H+ + N-Carbamoyl-L-aspartate in the cytosol. Carbamoyl-phosphate:L-aspartate carbamoyltransferase (EC 2.1.3.2), encoded by GZ22_RS06215.
- ATP + UDP ⇌ ADP + UTP in the cytosol. ATP:UDP phosphotransferase (EC 2.7.4.6), encoded by ndk.
- H2O + ATP + L-Glutamine + UTP → ADP + Phosphate + L-Glutamate + CTP + 2 H+ in the cytosol. UTP:L-glutamine amido-ligase (ADP-forming) (EC 6.3.4.2), encoded by GZ22_RS14610.

Genes: cmk, ndk, udk, GZ22_RS14170, GZ22_RS03920, GZ22_RS12340, pyrF, GZ22_RS12865, GZ22_RS09175, pyrE, GZ22_RS06220, GZ22_RS14225, GZ22_RS14645, truB, truA, GZ22_RS03345, GZ22_RS08230, GZ22_RS06200, GZ22_RS05010, GZ22_RS10760, pyrR, upp, GZ22_RS14610, GZ22_RS06215, carB, GZ22_RS01500, GZ22_RS06225, GZ22_RS08340, GZ22_RS07890, GZ22_RS12195, GZ22_RS01625, surE, deoD, GZ22_RS08345, tmk, GZ22_RS08160, trxB, GZ22_RS16760, GZ22_RS13115, GZ22_RS12250, GZ22_RS01125, GZ22_RS13970, GZ22_RS07785

Subsystem: Pyrimidine metabolism